# Chromatin organisation > DNA methylation > ROS1-mediated DNA demethylation > ROS1-recruitment complex

Organism: Erigeron canadensis
Source: MapMan bin assignment (PLAZA 5.0)

Chromatin organisation > DNA methylation > ROS1-mediated DNA demethylation > ROS1-recruitment complex > methylation reader component MBD7 (2):
ECA247G0375 ECA248G1113

Chromatin organisation > DNA methylation > ROS1-mediated DNA demethylation > ROS1-recruitment complex > component IDM1 (3):
ECA240G0457, ECA234G4406, ECA236G5053

Chromatin organisation > DNA methylation > ROS1-mediated DNA demethylation > ROS1-recruitment complex > component IDM2/IDM3 (1):
- ECA238G1770

Chromatin organisation > DNA methylation > ROS1-mediated DNA demethylation > ROS1-recruitment complex > transposon-derived factor HDP1 (1):
ECA238G2706

Chromatin organisation > DNA methylation > ROS1-mediated DNA demethylation > ROS1-recruitment complex > transposon-derived factor HDP2 (2):
ECA240G4190, ECA246G0365

Identifier: 12.5.3.2
Parent bin: Chromatin organisation > DNA methylation > ROS1-mediated DNA demethylation
Child terms with annotated genes: Chromatin organisation > DNA methylation > ROS1-mediated DNA demethylation > ROS1-recruitment complex > methylation reader component MBD7 (2); Chromatin organisation > DNA methylation > ROS1-mediated DNA demethylation > ROS1-recruitment complex > component IDM1 (3); Chromatin organisation > DNA methylation > ROS1-mediated DNA demethylation > ROS1-recruitment complex > component IDM2/IDM3 (1); Chromatin organisation > DNA methylation > ROS1-mediated DNA demethylation > ROS1-recruitment complex > transposon-derived factor HDP1 (1); Chromatin organisation > DNA methylation > ROS1-mediated DNA demethylation > ROS1-recruitment complex > transposon-derived factor HDP2 (2)
